# Protein homeostasis > ubiquitin-proteasome system > ubiquitin-fold protein conjugation > ubiquitin conjugation (ubiquitylation) > polyubiquitination

Organism: Tripterygium wilfordii
Source: MapMan bin assignment (PLAZA 5.0)

Protein homeostasis > ubiquitin-proteasome system > ubiquitin-fold protein conjugation > ubiquitin conjugation (ubiquitylation) > polyubiquitination > Ubc13-Uev1 conjugating E2 complex (10):
TWI77G0182, TWI75G1006, TWI74G1500, TWI74G0051, TWI53G1632, TWI77G0265, TWI15G0609, TWI53G1502, TWI79G0086, TWI31G1409

Protein homeostasis > ubiquitin-proteasome system > ubiquitin-fold protein conjugation > ubiquitin conjugation (ubiquitylation) > polyubiquitination > ligating E3 protein (RGLG) (9):
- TWI56G1094
- TWI73G0429
- TWI38G1805
- TWI12G0500
- TWI31G0103
- TWI23G0940
- TWI79G0774
- TWI36G1714
- TWI38G2329

Identifier: 19.2.2.1.5
Parent bin: Protein homeostasis > ubiquitin-proteasome system > ubiquitin-fold protein conjugation > ubiquitin conjugation (ubiquitylation)
Child terms with annotated genes: Protein homeostasis > ubiquitin-proteasome system > ubiquitin-fold protein conjugation > ubiquitin conjugation (ubiquitylation) > polyubiquitination > Ubc13-Uev1 conjugating E2 complex (10); Protein homeostasis > ubiquitin-proteasome system > ubiquitin-fold protein conjugation > ubiquitin conjugation (ubiquitylation) > polyubiquitination > ligating E3 protein (RGLG) (9)
